# Protein translocation > mitochondrion > outer mitochondrion membrane TOM translocation system > component Tom5

Organism: Tarenaya hassleriana
Source: MapMan bin assignment (PLAZA 5.0)

Genes assigned to this bin (2):
- THA.LOC109116171
- THA.LOC104818349

Identifier: 23.2.1.1
Parent bin: Protein translocation > mitochondrion > outer mitochondrion membrane TOM translocation system
